Photosynthesis > photorespiration > glycine decarboxylase complex > aminomethyltransferase component T-protein
Oryza alta, MapMan bin assignment (PLAZA 5.0)

Identifier: 1.3.4.2
Parent bin: Photosynthesis > photorespiration > glycine decarboxylase complex

Genes assigned to this bin (1):
- GWHGAZTO031531
